D-Amino acid metabolism - Castellaniella sp. MT123
KEGG pathway cast00470
Organism: Castellaniella sp. MT123 (Prokaryotes > Bacteria > Betaproteobacteria > Castellaniella)
Projected from a reference pathway through KEGG orthologs, so not all of it need apply to this organism.
Only part of this genome's gene assignments is listed here.
Class: Metabolism > Metabolism of other amino acids

## Reactions
  LL-2,6-Diaminoheptanedioate <=> meso-2,6-Diaminoheptanedioate (R02735, EC 5.1.1.7). Catalysed by diaminopimelate epimerase: dapF (ABCV34_13465).
